Gut microbiome atlas model msp_1023: Lipopolysaccharide biosynthesis
Organism: unclassified Candidatus Gastranaerophilales (metagenomic species pangenome msp_1023)
12 reactions.
The model file names no subsystems; reactions are grouped by the subsystem or pathway that their identifiers have in BiGG, VMH, KEGG or MetaCyc, so a group may be only a fragment of its pathway.

1. 2-Dehydro-3-deoxy-D-octonate-8-phosphate (rxn02331), EC 2.5.1.55, 4.1.2.16
   H2O + Phosphoenolpyruvate + D-Arabinose5-phosphate => Phosphate + H+ + 3-Deoxy-D-manno-octulosonate8-phosphate  (cytosol)

2. 3-Deoxy-D-manno-octulosonate-8-phosphate 8-phosphohydrolase (rxn02404), EC 3.1.3.45
   H2O + 3-Deoxy-D-manno-octulosonate8-phosphate => Phosphate + H+ + KDO  (cytosol)

3. CTP:3-deoxy-D-manno-octulosonate cytidylyltransferase (rxn02405), EC 2.7.7.38
   CTP + KDO => PPi + CMP-KDO  (cytosol)

4. 3-deoxy-D-manno-octulosonic acid transferase (rxn03182), EC 2.-.-.-
   CMP-KDO + Lipid IV(A) <=> CMP + KDO-lipid IV(A)  (cytosol)

5. 3-deoxy-D-manno-octulosonic acid transferase (rxn03439), EC 2.-.-.-
   CMP-KDO + KDO-lipid IV(A) <=> CMP + kdo2-lipid iva  (cytosol)

6. D-glycero-D-manno-hepose 1-phosphate adenyltransferase (rxn03916), EC 2.7.-.-, 2.7.7.-
   ATP + D-Glycero-D-manno-heptose1-phosphate <=> PPi + ADP-D-glycero-D-manno-heptose  (cytosol)

7. D-glycero-D-manno-heptose 7-phosphate kinase (rxn03918), EC 2.7.-.-, 2.7.1.-
   ATP + D-Glycero-D-manno-heptose7-phosphate => ADP + D-Glycero-D-manno-heptose1-7-bisphosphate  (cytosol)

8. (R)-3-Hydroxytetradecanoly-[acyl-carrier-protein]:UDP-N-acetyl- (rxn06729), EC 2.3.1.129
   UDP-N-acetylglucosamine + HMA => UDP-3-O-(beta-hydroxymyristoyl)-N-acetylglucosamine + ACP  (cytosol)

9. UDP-3-O-acetylglucosamine deacetylase (rxn03146), EC 3.5.1.-
   H2O + UDP-3-O-(beta-hydroxymyristoyl)-N-acetylglucosamine => Acetate + UDP-3-O-(beta-hydroxymyristoyl)-D-glucosamine  (cytosol)

10. UDP-3-O-(3-hydroxymyristoyl)glucosamine acyltransferase (rxn06723), EC 2.3.1.-
   UDP-3-O-(beta-hydroxymyristoyl)-D-glucosamine + HMA => H+ + UDP-2,3-bis(3-hydroxytetradecanoyl)glucosamine + ACP  (cytosol)

11. UDP-2,3-bis(3-hydroxytetradecanoyl)-beta-D-glucosamine:2,3-bis-(3- (rxn03159), EC 2.4.1.182
   UDP-2,3-bis(3-hydroxytetradecanoyl)glucosamine + Lipid X <=> UDP + Lipid A disaccharide  (cytosol)

12. ATP:2,3,2',3'-tetrakis(3-hydroxytetradecanoyl)-D-glucosaminyl-beta- (rxn03181), EC 2.7.1.130
   ATP + Lipid A disaccharide => ADP + Lipid IV(A)  (cytosol)